Organism: Vibrio thalassae. Proteins placed by automatic annotation (unreviewed entries).

Sub-pathway: pyridoxine 5'-phosphate from D-erythrose 4-phosphate
Step 1 of 5: erythrose-4-phosphate dehydrogenase (EC 1.2.1.72). Genes: epd (VTH8203_00361, A0A240EBR9)
  D-erythrose 4-phosphate + NAD(+) + H2O = 4-phospho-D-erythronate + NADH + 2 H(+) [RHEA:12056]
Step 2 of 5: 4-phosphoerythronate dehydrogenase (EC 1.1.1.290). Genes: pdxB (VTH8203_00610, A0A240EFQ7)
  4-phospho-D-erythronate + NAD(+) = (R)-3-hydroxy-2-oxo-4-phosphooxybutanoate + NADH + H(+) [RHEA:18829]
Step 3 of 5: phosphoserine transaminase (EC 2.6.1.52). Genes: serC_1 (VTH8203_02538, A0A240EK73)
  O-phospho-L-serine + 2-oxoglutarate = 3-phosphooxypyruvate + L-glutamate [RHEA:14329]
  4-(phosphooxy)-L-threonine + 2-oxoglutarate = (R)-3-hydroxy-2-oxo-4-phosphooxybutanoate + L-glutamate [RHEA:16573]
Step 4 of 5: 4-hydroxythreonine-4-phosphate dehydrogenase (EC 1.1.1.262). Genes: pdxA1 (VTH8203_00240, A0A240EBD6)
  4-(phosphooxy)-L-threonine + NAD(+) = 3-amino-2-oxopropyl phosphate + CO2 + NADH [RHEA:32275]
Step 5 of 5: pyridoxine 5'-phosphate synthase (EC 2.6.99.2). Genes: pdxJ (VTH8203_00332, A0A240E9U5)
  3-amino-2-oxopropyl phosphate + 1-deoxy-D-xylulose 5-phosphate = pyridoxine 5'-phosphate + phosphate + 2 H2O + H(+) [RHEA:15265]

Pathway: pyridoxine 5'-phosphate biosynthesis (cofactor biosynthesis) in Vibrio thalassae.
